Aminobenzoate degradation - Duganella zoogloeoides
KEGG pathway dzo00627
Organism: Duganella zoogloeoides (Prokaryotes > Bacteria > Betaproteobacteria > Duganella)
Derived from the reference map by orthology, which does not show that the pathway is active here.
Class: Metabolism > Xenobiotics biodegradation and metabolism

Reactions:
Anthranilate => Catechol. Anthranilate + Oxygen + NADH + H+ <=> Catechol + Ammonia + CO2 + NAD+ (R00823, EC 1.14.12.1). Catalysed by anthranilate 1,2-dioxygenase large subunit: andAc (SR858_26475); anthranilate 1,2-dioxygenase small subunit: andAd (SR858_26480).
Anthranilate => Catechol. Anthranilate + Oxygen + NADPH + H+ <=> Catechol + Ammonia + CO2 + NADP+ (R00825, EC 1.14.12.1). Catalysed by anthranilate 1,2-dioxygenase large subunit: andAc; anthranilate 1,2-dioxygenase small subunit: andAd.
Anthranilate => Anthraniloyl-CoA. ATP + Anthranilate + CoA <=> AMP + Diphosphate + Anthraniloyl-CoA (R00982, EC 6.2.1.32). Catalysed by 2-aminobenzoate-CoA ligase: SR858_19780.
Anthraniloyl-CoA => 2-Amino-5-oxocyclohex-1-enecarbonyl-CoA. Anthraniloyl-CoA + Oxygen + 2 NADH + 2 H+ <=> 2-Amino-5-oxocyclohex-1-enecarbonyl-CoA + H2O + 2 NAD+ (R03998, EC 1.14.13.40). Catalysed by anthraniloyl-CoA monooxygenase: SR858_19775.
Anthraniloyl-CoA => 2-Amino-5-oxocyclohex-1-enecarbonyl-CoA. Anthraniloyl-CoA + Oxygen + 2 NADPH + 2 H+ <=> 2-Amino-5-oxocyclohex-1-enecarbonyl-CoA + H2O + 2 NADP+ (R03999, EC 1.14.13.40). Catalysed by anthraniloyl-CoA monooxygenase: SR858_19775.
4-Hydroxy-3-methoxy-benzaldehyde => Vanillate. 4-Hydroxy-3-methoxy-benzaldehyde + NAD+ + H2O <=> Vanillate + NADH + H+ (R05699, EC 1.2.1.67). Catalysed by vanillin dehydrogenase: SR858_13150.
Vanillate => 3,4-Dihydroxybenzoate. Vanillate + Oxygen + NADH + H+ <=> 3,4-Dihydroxybenzoate + NAD+ + H2O + Formaldehyde (R05274, EC 1.14.13.82). Catalysed by vanillate monooxygenase: SR858_08485; vanillate monooxygenase ferredoxin subunit: SR858_08490.
Phenol => 4-Hydroxybenzoate. 4-Hydroxybenzoate <=> Phenol + CO2 (R01238, EC 4.1.1.61). Catalysed by flavin prenyltransferase: SR858_26805.
Benzamide => Benzoate. Benzamide + H2O <=> Benzoate + Ammonia (R05590, EC 3.5.1.4). Catalysed by amidase: SR858_11590, SR858_17065.
3-Hydroxyaminophenol <=> Aminohydroquinone (R06988, EC 5.4.4.3). Catalysed by 3-(hydroxyamino)phenol mutase: glnA (SR858_21050).
3-Hydroxyaminophenol <=> 4-Aminocatechol (R09284, EC 5.4.4.3). Catalysed by 3-(hydroxyamino)phenol mutase: glnA.
